ecModel_batch_improved (Yeast-Species-GEMs, ec_Dekkera_bruxellensis_GEM): Inositol phosphate metabolism (part 1 of 2)
Organism: Brettanomyces bruxellensis
191 reactions and 18 genes.

1. myo-inositol-1-phosphate synthase, EC 5.5.1.4
   D-glucose 6-phosphate -> 1D-myo-inositol 1-phosphate  (cytoplasm)
   Genes: Dekkera_bruxellensis@Seq_256

2. phosphatidylinositol 4-kinase (1-16:0, 2-16:1), vacuolar membrane, EC 2.7.1.67
   1-phosphatidyl-1D-myo-inositol (1-16:0, 2-16:1) + ATP -> H+ + ADP + 1-phosphatidyl-1D-myo-inositol 4-phosphate (1-16:0, 2-16:1)  (vacuolar membrane)
   Genes: A0A3F2Y260_DEKBR

3. phosphatidylinositol 4-kinase (1-16:1, 2-16:1), vacuolar membrane, EC 2.7.1.67
   ATP + 1-phosphatidyl-1D-myo-inositol (1-16:1, 2-16:1) -> H+ + ADP + 1-phosphatidyl-1D-myo-inositol 4-phosphate (1-16:1, 2-16:1)  (vacuolar membrane)
   Genes: A0A3F2Y260_DEKBR

4. phosphatidylinositol 4-kinase (1-18:0, 2-16:1), vacuolar membrane, EC 2.7.1.67
   ATP + 1-phosphatidyl-1D-myo-inositol (1-18:0, 2-16:1) -> H+ + ADP + 1-phosphatidyl-1D-myo-inositol 4-phosphate (1-18:0, 2-16:1)  (vacuolar membrane)
   Genes: A0A3F2Y260_DEKBR

5. phosphatidylinositol 4-kinase (1-18:1, 2-16:1), vacuolar membrane, EC 2.7.1.67
   ATP + 1-phosphatidyl-1D-myo-inositol (1-18:1, 2-16:1) -> H+ + ADP + 1-phosphatidyl-1D-myo-inositol 4-phosphate (1-18:1, 2-16:1)  (vacuolar membrane)
   Genes: A0A3F2Y260_DEKBR

6. phosphatidylinositol 4-kinase (1-16:0, 2-18:1), vacuolar membrane, EC 2.7.1.67
   ATP + 1-phosphatidyl-1D-myo-inositol (1-16:0, 2-18:1) -> H+ + ADP + 1-phosphatidyl-1D-myo-inositol 4-phosphate (1-16:0, 2-18:1)  (vacuolar membrane)
   Genes: A0A3F2Y260_DEKBR

7. phosphatidylinositol 4-kinase (1-16:1, 2-18:1), vacuolar membrane, EC 2.7.1.67
   ATP + 1-phosphatidyl-1D-myo-inositol (1-16:1, 2-18:1) -> H+ + ADP + 1-phosphatidyl-1D-myo-inositol 4-phosphate (1-16:1, 2-18:1)  (vacuolar membrane)
   Genes: A0A3F2Y260_DEKBR

8. phosphatidylinositol 4-kinase (1-18:0, 2-18:1), vacuolar membrane, EC 2.7.1.67
   ATP + 1-phosphatidyl-1D-myo-inositol (1-18:0, 2-18:1) -> H+ + ADP + 1-phosphatidyl-1D-myo-inositol 4-phosphate (1-18:0, 2-18:1)  (vacuolar membrane)
   Genes: A0A3F2Y260_DEKBR

9. phosphatidylinositol 4-kinase (1-18:1, 2-18:1), vacuolar membrane, EC 2.7.1.67
   ATP + 1-phosphatidyl-1D-myo-inositol (1-18:1, 2-18:1) -> H+ + ADP + 1-phosphatidyl-1D-myo-inositol 4-phosphate (1-18:1, 2-18:1)  (vacuolar membrane)
   Genes: A0A3F2Y260_DEKBR

10. phosphatidylinositol 4-kinase (1-16:0, 2-16:1), nucleus, EC 2.7.1.67
   ATP + 1-phosphatidyl-1D-myo-inositol (1-16:0, 2-16:1) -> ADP + H+ + 1-phosphatidyl-1D-myo-inositol 4-phosphate (1-16:0, 2-16:1)  (nucleus)
   Genes: A0A3F2Y894_DEKBR

11. PI 4-P 5-kinase (1-16:0, 2-16:1), nucleus, EC 2.7.1.68
   ATP + 1-phosphatidyl-1D-myo-inositol 4-phosphate (1-16:0, 2-16:1) -> ADP + H+ + 1-phosphatidyl-1D-myo-inositol 4,5-bisphosphate (1-16:0, 2-16:1)  (nucleus)
   Genes: A0A3F2Y4J0_DEKBR

12. PI 4,5-P2 phospholipase C (1-16:0, 2-16:1), nucleus, EC 3.1.4.11
   H2O + 1-phosphatidyl-1D-myo-inositol 4,5-bisphosphate (1-16:0, 2-16:1) -> 1D-myo-inositol 1,4,5-trisphosphate + H+ + diglyceride (1-16:0, 2-16:1)  (nucleus)
   Genes: Dekkera_bruxellensis@Seq_59

13. inositol-1,4,5-triphosphate 6-kinase, nucleus (No1)
   1D-myo-inositol 1,4,5-trisphosphate [nucleus] + ATP [nucleus] + H+ [nucleus] + 1.3323e-07 prot_A0A3F2Y6V6 [cytoplasm] -> 1D-myo-inositol 1,4,5,6-tetrakisphosphate [nucleus] + ADP [nucleus]
   Genes: A0A3F2Y6V6_DEKBR

14. inositol-1,4,5,6- tetrakisphosphate 3-kinase, nucleus (No1)
   1D-myo-inositol 1,4,5,6-tetrakisphosphate [nucleus] + ATP [nucleus] + H+ [nucleus] + 1.3323e-07 prot_A0A3F2Y6V6 [cytoplasm] -> ADP [nucleus] + myo-inositol 1,3,4,5,6-pentakisphosphate [nucleus]
   Genes: A0A3F2Y6V6_DEKBR

15. inositol-1,4,5-trisphosphate 3-kinase, nucleus (No1)
   1D-myo-inositol 1,4,5-trisphosphate [nucleus] + ATP [nucleus] + H+ [nucleus] + 1.3323e-07 prot_A0A3F2Y6V6 [cytoplasm] -> 1D-myo-inositol 1,3,4,5-tetrakisphosphate [nucleus] + ADP [nucleus]
   Genes: A0A3F2Y6V6_DEKBR

16. inositol-1,3,4,5-triphosphate 6-kinase, nucleus (No1)
   1D-myo-inositol 1,3,4,5-tetrakisphosphate [nucleus] + ATP [nucleus] + H+ [nucleus] + 1.3323e-07 prot_A0A3F2Y6V6 [cytoplasm] -> ADP [nucleus] + myo-inositol 1,3,4,5,6-pentakisphosphate [nucleus]
   Genes: A0A3F2Y6V6_DEKBR

17. phosphatidylinositol 4-kinase (1-16:1, 2-16:1), nucleus, EC 2.7.1.67
   ATP + 1-phosphatidyl-1D-myo-inositol (1-16:1, 2-16:1) -> ADP + H+ + 1-phosphatidyl-1D-myo-inositol 4-phosphate (1-16:1, 2-16:1)  (nucleus)
   Genes: A0A3F2Y894_DEKBR

18. PI 4-P 5-kinase (1-16:1, 2-16:1), nucleus, EC 2.7.1.68
   ATP + 1-phosphatidyl-1D-myo-inositol 4-phosphate (1-16:1, 2-16:1) -> ADP + H+ + 1-phosphatidyl-1D-myo-inositol 4,5-bisphosphate (1-16:1, 2-16:1)  (nucleus)
   Genes: A0A3F2Y4J0_DEKBR

19. PI 4,5-P2 phospholipase C (1-16:1, 2-16:1), nucleus, EC 3.1.4.11
   H2O + 1-phosphatidyl-1D-myo-inositol 4,5-bisphosphate (1-16:1, 2-16:1) -> 1D-myo-inositol 1,4,5-trisphosphate + H+ + diglyceride (1-16:1, 2-16:1)  (nucleus)
   Genes: Dekkera_bruxellensis@Seq_59

20. phosphatidylinositol 4-kinase (1-18:0, 2-16:1), nucleus, EC 2.7.1.67
   ATP + 1-phosphatidyl-1D-myo-inositol (1-18:0, 2-16:1) -> ADP + H+ + 1-phosphatidyl-1D-myo-inositol 4-phosphate (1-18:0, 2-16:1)  (nucleus)
   Genes: A0A3F2Y894_DEKBR

21. PI 4-P 5-kinase (1-18:0, 2-16:1), nucleus, EC 2.7.1.68
   ATP + 1-phosphatidyl-1D-myo-inositol 4-phosphate (1-18:0, 2-16:1) -> ADP + H+ + 1-phosphatidyl-1D-myo-inositol 4,5-bisphosphate (1-18:0, 2-16:1)  (nucleus)
   Genes: A0A3F2Y4J0_DEKBR

22. PI 4,5-P2 phospholipase C (1-18:0, 2-16:1), nucleus, EC 3.1.4.11
   H2O + 1-phosphatidyl-1D-myo-inositol 4,5-bisphosphate (1-18:0, 2-16:1) -> 1D-myo-inositol 1,4,5-trisphosphate + H+ + diglyceride (1-18:0, 2-16:1)  (nucleus)
   Genes: Dekkera_bruxellensis@Seq_59

23. phosphatidylinositol 4-kinase (1-18:1, 2-16:1), nucleus, EC 2.7.1.67
   ATP + 1-phosphatidyl-1D-myo-inositol (1-18:1, 2-16:1) -> ADP + H+ + 1-phosphatidyl-1D-myo-inositol 4-phosphate (1-18:1, 2-16:1)  (nucleus)
   Genes: A0A3F2Y894_DEKBR

24. PI 4-P 5-kinase (1-18:1, 2-16:1), nucleus, EC 2.7.1.68
   ATP + 1-phosphatidyl-1D-myo-inositol 4-phosphate (1-18:1, 2-16:1) -> ADP + H+ + 1-phosphatidyl-1D-myo-inositol 4,5-bisphosphate (1-18:1, 2-16:1)  (nucleus)
   Genes: A0A3F2Y4J0_DEKBR

25. PI 4,5-P2 phospholipase C (1-18:1, 2-16:1), nucleus, EC 3.1.4.11
   H2O + 1-phosphatidyl-1D-myo-inositol 4,5-bisphosphate (1-18:1, 2-16:1) -> 1D-myo-inositol 1,4,5-trisphosphate + H+ + diglyceride (1-18:1, 2-16:1)  (nucleus)
   Genes: Dekkera_bruxellensis@Seq_59

26. phosphatidylinositol 4-kinase (1-16:0, 2-18:1), nucleus, EC 2.7.1.67
   ATP + 1-phosphatidyl-1D-myo-inositol (1-16:0, 2-18:1) -> ADP + H+ + 1-phosphatidyl-1D-myo-inositol 4-phosphate (1-16:0, 2-18:1)  (nucleus)
   Genes: A0A3F2Y894_DEKBR

27. PI 4-P 5-kinase (1-16:0, 2-18:1), nucleus, EC 2.7.1.68
   ATP + 1-phosphatidyl-1D-myo-inositol 4-phosphate (1-16:0, 2-18:1) -> ADP + H+ + 1-phosphatidyl-1D-myo-inositol 4,5-bisphosphate (1-16:0, 2-18:1)  (nucleus)
   Genes: A0A3F2Y4J0_DEKBR

28. PI 4,5-P2 phospholipase C (1-16:0, 2-18:1), nucleus, EC 3.1.4.11
   H2O + 1-phosphatidyl-1D-myo-inositol 4,5-bisphosphate (1-16:0, 2-18:1) -> 1D-myo-inositol 1,4,5-trisphosphate + H+ + diglyceride (1-16:0, 2-18:1)  (nucleus)
   Genes: Dekkera_bruxellensis@Seq_59

29. phosphatidylinositol 4-kinase (1-16:1, 2-18:1), nucleus, EC 2.7.1.67
   ATP + 1-phosphatidyl-1D-myo-inositol (1-16:1, 2-18:1) -> ADP + H+ + 1-phosphatidyl-1D-myo-inositol 4-phosphate (1-16:1, 2-18:1)  (nucleus)
   Genes: A0A3F2Y894_DEKBR

30. PI 4-P 5-kinase (1-16:1, 2-18:1), nucleus, EC 2.7.1.68
   ATP + 1-phosphatidyl-1D-myo-inositol 4-phosphate (1-16:1, 2-18:1) -> ADP + H+ + 1-phosphatidyl-1D-myo-inositol 4,5-bisphosphate (1-16:1, 2-18:1)  (nucleus)
   Genes: A0A3F2Y4J0_DEKBR

31. PI 4,5-P2 phospholipase C (1-16:1, 2-18:1), nucleus, EC 3.1.4.11
   H2O + 1-phosphatidyl-1D-myo-inositol 4,5-bisphosphate (1-16:1, 2-18:1) -> 1D-myo-inositol 1,4,5-trisphosphate + H+ + diglyceride (1-16:1, 2-18:1)  (nucleus)
   Genes: Dekkera_bruxellensis@Seq_59

32. phosphatidylinositol 4-kinase (1-18:0, 2-18:1), nucleus, EC 2.7.1.67
   ATP + 1-phosphatidyl-1D-myo-inositol (1-18:0, 2-18:1) -> ADP + H+ + 1-phosphatidyl-1D-myo-inositol 4-phosphate (1-18:0, 2-18:1)  (nucleus)
   Genes: A0A3F2Y894_DEKBR

33. PI 4-P 5-kinase (1-18:0, 2-18:1), nucleus, EC 2.7.1.68
   ATP + 1-phosphatidyl-1D-myo-inositol 4-phosphate (1-18:0, 2-18:1) -> ADP + H+ + 1-phosphatidyl-1D-myo-inositol 4,5-bisphosphate (1-18:0, 2-18:1)  (nucleus)
   Genes: A0A3F2Y4J0_DEKBR

34. PI 4,5-P2 phospholipase C (1-18:0, 2-18:1), nucleus, EC 3.1.4.11
   H2O + 1-phosphatidyl-1D-myo-inositol 4,5-bisphosphate (1-18:0, 2-18:1) -> 1D-myo-inositol 1,4,5-trisphosphate + H+ + diglyceride (1-18:0, 2-18:1)  (nucleus)
   Genes: Dekkera_bruxellensis@Seq_59

35. phosphatidylinositol 4-kinase (1-18:1, 2-18:1), nucleus, EC 2.7.1.67
   ATP + 1-phosphatidyl-1D-myo-inositol (1-18:1, 2-18:1) -> ADP + H+ + 1-phosphatidyl-1D-myo-inositol 4-phosphate (1-18:1, 2-18:1)  (nucleus)
   Genes: A0A3F2Y894_DEKBR

36. PI 4-P 5-kinase (1-18:1, 2-18:1), nucleus, EC 2.7.1.68
   ATP + 1-phosphatidyl-1D-myo-inositol 4-phosphate (1-18:1, 2-18:1) -> ADP + H+ + 1-phosphatidyl-1D-myo-inositol 4,5-bisphosphate (1-18:1, 2-18:1)  (nucleus)
   Genes: A0A3F2Y4J0_DEKBR

37. PI 4,5-P2 phospholipase C (1-18:1, 2-18:1), nucleus, EC 3.1.4.11
   H2O + 1-phosphatidyl-1D-myo-inositol 4,5-bisphosphate (1-18:1, 2-18:1) -> 1D-myo-inositol 1,4,5-trisphosphate + H+ + diglyceride (1-18:1, 2-18:1)  (nucleus)
   Genes: Dekkera_bruxellensis@Seq_59

38. phosphatidylinositol 3-kinase (1-16:0, 2-16:1), vacuolar membrane, EC 2.7.1.137, 2.7.11.1
   1-phosphatidyl-1D-myo-inositol (1-16:0, 2-16:1) + ATP -> H+ + ADP + 1-phosphatidyl-1D-myo-inositol 3-phosphate (1-16:0, 2-16:1)  (vacuolar membrane)
   Genes: A0A3F2Y0Y2_DEKBR and Dekkera_bruxellensis@Seq_1163

39. PI 3-P 5-kinase (1-16:0, 2-16:1), vacuolar membrane, EC 2.7.1.150
   ATP + 1-phosphatidyl-1D-myo-inositol 3-phosphate (1-16:0, 2-16:1) -> H+ + ADP + 1-phosphatidyl-1D-myo-inositol 3,5-bisphosphate (1-16:0, 2-16:1)  (vacuolar membrane)
   Genes: Dekkera_bruxellensis@Seq_1427

40. phosphatidylinositol 3-kinase (1-16:1, 2-16:1), vacuolar membrane, EC 2.7.1.137, 2.7.11.1
   ATP + 1-phosphatidyl-1D-myo-inositol (1-16:1, 2-16:1) -> H+ + ADP + 1-phosphatidyl-1D-myo-inositol 3-phosphate (1-16:1, 2-16:1)  (vacuolar membrane)
   Genes: A0A3F2Y0Y2_DEKBR and Dekkera_bruxellensis@Seq_1163

41. PI 3-P 5-kinase (1-16:1, 2-16:1), vacuolar membrane, EC 2.7.1.150
   ATP + 1-phosphatidyl-1D-myo-inositol 3-phosphate (1-16:1, 2-16:1) -> H+ + ADP + 1-phosphatidyl-1D-myo-inositol 3,5-bisphosphate (1-16:1, 2-16:1)  (vacuolar membrane)
   Genes: Dekkera_bruxellensis@Seq_1427

42. phosphatidylinositol 3-kinase (1-18:0, 2-16:1), vacuolar membrane, EC 2.7.1.137, 2.7.11.1
   ATP + 1-phosphatidyl-1D-myo-inositol (1-18:0, 2-16:1) -> H+ + ADP + 1-phosphatidyl-1D-myo-inositol 3-phosphate (1-18:0, 2-16:1)  (vacuolar membrane)
   Genes: A0A3F2Y0Y2_DEKBR and Dekkera_bruxellensis@Seq_1163

43. PI 3-P 5-kinase (1-18:0, 2-16:1), vacuolar membrane, EC 2.7.1.150
   ATP + 1-phosphatidyl-1D-myo-inositol 3-phosphate (1-18:0, 2-16:1) -> H+ + ADP + 1-phosphatidyl-1D-myo-inositol 3,5-bisphosphate (1-18:0, 2-16:1)  (vacuolar membrane)
   Genes: Dekkera_bruxellensis@Seq_1427

44. phosphatidylinositol 3-kinase (1-18:1, 2-16:1), vacuolar membrane, EC 2.7.1.137, 2.7.11.1
   ATP + 1-phosphatidyl-1D-myo-inositol (1-18:1, 2-16:1) -> H+ + ADP + 1-phosphatidyl-1D-myo-inositol 3-phosphate (1-18:1, 2-16:1)  (vacuolar membrane)
   Genes: A0A3F2Y0Y2_DEKBR and Dekkera_bruxellensis@Seq_1163

45. PI 3-P 5-kinase (1-18:1, 2-16:1), vacuolar membrane, EC 2.7.1.150
   ATP + 1-phosphatidyl-1D-myo-inositol 3-phosphate (1-18:1, 2-16:1) -> H+ + ADP + 1-phosphatidyl-1D-myo-inositol 3,5-bisphosphate (1-18:1, 2-16:1)  (vacuolar membrane)
   Genes: Dekkera_bruxellensis@Seq_1427

46. phosphatidylinositol 3-kinase (1-16:0, 2-18:1), vacuolar membrane, EC 2.7.1.137, 2.7.11.1
   ATP + 1-phosphatidyl-1D-myo-inositol (1-16:0, 2-18:1) -> H+ + ADP + 1-phosphatidyl-1D-myo-inositol 3-phosphate (1-16:0, 2-18:1)  (vacuolar membrane)
   Genes: A0A3F2Y0Y2_DEKBR and Dekkera_bruxellensis@Seq_1163

47. PI 3-P 5-kinase (1-16:0, 2-18:1), vacuolar membrane, EC 2.7.1.150
   ATP + 1-phosphatidyl-1D-myo-inositol 3-phosphate (1-16:0, 2-18:1) -> H+ + ADP + 1-phosphatidyl-1D-myo-inositol 3,5-bisphosphate (1-16:0, 2-18:1)  (vacuolar membrane)
   Genes: Dekkera_bruxellensis@Seq_1427

48. phosphatidylinositol 3-kinase (1-16:1, 2-18:1), vacuolar membrane, EC 2.7.1.137, 2.7.11.1
   ATP + 1-phosphatidyl-1D-myo-inositol (1-16:1, 2-18:1) -> H+ + ADP + 1-phosphatidyl-1D-myo-inositol 3-phosphate (1-16:1, 2-18:1)  (vacuolar membrane)
   Genes: A0A3F2Y0Y2_DEKBR and Dekkera_bruxellensis@Seq_1163

49. PI 3-P 5-kinase (1-16:1, 2-18:1), vacuolar membrane, EC 2.7.1.150
   ATP + 1-phosphatidyl-1D-myo-inositol 3-phosphate (1-16:1, 2-18:1) -> H+ + ADP + 1-phosphatidyl-1D-myo-inositol 3,5-bisphosphate (1-16:1, 2-18:1)  (vacuolar membrane)
   Genes: Dekkera_bruxellensis@Seq_1427

50. phosphatidylinositol 3-kinase (1-18:0, 2-18:1), vacuolar membrane, EC 2.7.1.137, 2.7.11.1
   ATP + 1-phosphatidyl-1D-myo-inositol (1-18:0, 2-18:1) -> H+ + ADP + 1-phosphatidyl-1D-myo-inositol 3-phosphate (1-18:0, 2-18:1)  (vacuolar membrane)
   Genes: A0A3F2Y0Y2_DEKBR and Dekkera_bruxellensis@Seq_1163

51. PI 3-P 5-kinase (1-18:0, 2-18:1), vacuolar membrane, EC 2.7.1.150
   ATP + 1-phosphatidyl-1D-myo-inositol 3-phosphate (1-18:0, 2-18:1) -> H+ + ADP + 1-phosphatidyl-1D-myo-inositol 3,5-bisphosphate (1-18:0, 2-18:1)  (vacuolar membrane)
   Genes: Dekkera_bruxellensis@Seq_1427

52. phosphatidylinositol 3-kinase (1-18:1, 2-18:1), vacuolar membrane, EC 2.7.1.137, 2.7.11.1
   ATP + 1-phosphatidyl-1D-myo-inositol (1-18:1, 2-18:1) -> H+ + ADP + 1-phosphatidyl-1D-myo-inositol 3-phosphate (1-18:1, 2-18:1)  (vacuolar membrane)
   Genes: A0A3F2Y0Y2_DEKBR and Dekkera_bruxellensis@Seq_1163

53. PI 3-P 5-kinase (1-18:1, 2-18:1), vacuolar membrane, EC 2.7.1.150
   ATP + 1-phosphatidyl-1D-myo-inositol 3-phosphate (1-18:1, 2-18:1) -> H+ + ADP + 1-phosphatidyl-1D-myo-inositol 3,5-bisphosphate (1-18:1, 2-18:1)  (vacuolar membrane)
   Genes: Dekkera_bruxellensis@Seq_1427

54. PI 4,5-P2 phospholipase C (1-16:0, 2-16:1), cytoplasm, EC 3.1.4.11
   H2O + 1-phosphatidyl-1D-myo-inositol 4,5-bisphosphate (1-16:0, 2-16:1) -> H+ + diglyceride (1-16:0, 2-16:1) + 1D-myo-inositol 1,4,5-trisphosphate  (cytoplasm)
   Genes: Dekkera_bruxellensis@Seq_59

55. PI 4,5-P2 phospholipase C (1-16:1, 2-16:1), cytoplasm, EC 3.1.4.11
   H2O + 1-phosphatidyl-1D-myo-inositol 4,5-bisphosphate (1-16:1, 2-16:1) -> H+ + 1D-myo-inositol 1,4,5-trisphosphate + diglyceride (1-16:1, 2-16:1)  (cytoplasm)
   Genes: Dekkera_bruxellensis@Seq_59

56. PI 4,5-P2 phospholipase C (1-18:0, 2-16:1), cytoplasm, EC 3.1.4.11
   H2O + 1-phosphatidyl-1D-myo-inositol 4,5-bisphosphate (1-18:0, 2-16:1) -> H+ + 1D-myo-inositol 1,4,5-trisphosphate + diglyceride (1-18:0, 2-16:1)  (cytoplasm)
   Genes: Dekkera_bruxellensis@Seq_59

57. PI 4,5-P2 phospholipase C (1-18:1, 2-16:1), cytoplasm, EC 3.1.4.11
   H2O + 1-phosphatidyl-1D-myo-inositol 4,5-bisphosphate (1-18:1, 2-16:1) -> H+ + 1D-myo-inositol 1,4,5-trisphosphate + diglyceride (1-18:1, 2-16:1)  (cytoplasm)
   Genes: Dekkera_bruxellensis@Seq_59

58. PI 4,5-P2 phospholipase C (1-16:0, 2-18:1), cytoplasm, EC 3.1.4.11
   H2O + 1-phosphatidyl-1D-myo-inositol 4,5-bisphosphate (1-16:0, 2-18:1) -> H+ + 1D-myo-inositol 1,4,5-trisphosphate + diglyceride (1-16:0, 2-18:1)  (cytoplasm)
   Genes: Dekkera_bruxellensis@Seq_59

59. PI 4,5-P2 phospholipase C (1-16:1, 2-18:1), cytoplasm, EC 3.1.4.11
   H2O + 1-phosphatidyl-1D-myo-inositol 4,5-bisphosphate (1-16:1, 2-18:1) -> H+ + 1D-myo-inositol 1,4,5-trisphosphate + diglyceride (1-16:1, 2-18:1)  (cytoplasm)
   Genes: Dekkera_bruxellensis@Seq_59

60. PI 4,5-P2 phospholipase C (1-18:0, 2-18:1), cytoplasm, EC 3.1.4.11
   H2O + 1-phosphatidyl-1D-myo-inositol 4,5-bisphosphate (1-18:0, 2-18:1) -> H+ + 1D-myo-inositol 1,4,5-trisphosphate + diglyceride (1-18:0, 2-18:1)  (cytoplasm)
   Genes: Dekkera_bruxellensis@Seq_59

61. PI 4,5-P2 phospholipase C (1-18:1, 2-18:1), cytoplasm, EC 3.1.4.11
   H2O + 1-phosphatidyl-1D-myo-inositol 4,5-bisphosphate (1-18:1, 2-18:1) -> H+ + 1D-myo-inositol 1,4,5-trisphosphate + diglyceride (1-18:1, 2-18:1)  (cytoplasm)
   Genes: Dekkera_bruxellensis@Seq_59

62. PI 3-P phosphatase (1-16:0, 2-16:1), ER membrane, EC 3.1.3.-
   H2O + 1-phosphatidyl-1D-myo-inositol 3-phosphate (1-16:0, 2-16:1) -> phosphate + 1-phosphatidyl-1D-myo-inositol (1-16:0, 2-16:1)  (endoplasmic reticulum membrane)
   Genes: A0A3F2Y2Q0_DEKBR

63. PI 3-P phosphatase (1-16:1, 2-16:1), ER membrane, EC 3.1.3.-
   H2O + 1-phosphatidyl-1D-myo-inositol 3-phosphate (1-16:1, 2-16:1) -> phosphate + 1-phosphatidyl-1D-myo-inositol (1-16:1, 2-16:1)  (endoplasmic reticulum membrane)
   Genes: A0A3F2Y2Q0_DEKBR

64. PI 3-P phosphatase (1-18:0, 2-16:1), ER membrane, EC 3.1.3.-
   H2O + 1-phosphatidyl-1D-myo-inositol 3-phosphate (1-18:0, 2-16:1) -> phosphate + 1-phosphatidyl-1D-myo-inositol (1-18:0, 2-16:1)  (endoplasmic reticulum membrane)
   Genes: A0A3F2Y2Q0_DEKBR

65. PI 3-P phosphatase (1-18:1, 2-16:1), ER membrane, EC 3.1.3.-
   H2O + 1-phosphatidyl-1D-myo-inositol 3-phosphate (1-18:1, 2-16:1) -> phosphate + 1-phosphatidyl-1D-myo-inositol (1-18:1, 2-16:1)  (endoplasmic reticulum membrane)
   Genes: A0A3F2Y2Q0_DEKBR

66. PI 3-P phosphatase (1-16:0, 2-18:1), ER membrane, EC 3.1.3.-
   H2O + 1-phosphatidyl-1D-myo-inositol 3-phosphate (1-16:0, 2-18:1) -> phosphate + 1-phosphatidyl-1D-myo-inositol (1-16:0, 2-18:1)  (endoplasmic reticulum membrane)
   Genes: A0A3F2Y2Q0_DEKBR

67. PI 3-P phosphatase (1-16:1, 2-18:1), ER membrane, EC 3.1.3.-
   H2O + 1-phosphatidyl-1D-myo-inositol 3-phosphate (1-16:1, 2-18:1) -> phosphate + 1-phosphatidyl-1D-myo-inositol (1-16:1, 2-18:1)  (endoplasmic reticulum membrane)
   Genes: A0A3F2Y2Q0_DEKBR

68. PI 3-P phosphatase (1-18:0, 2-18:1), ER membrane, EC 3.1.3.-
   H2O + 1-phosphatidyl-1D-myo-inositol 3-phosphate (1-18:0, 2-18:1) -> phosphate + 1-phosphatidyl-1D-myo-inositol (1-18:0, 2-18:1)  (endoplasmic reticulum membrane)
   Genes: A0A3F2Y2Q0_DEKBR

69. PI 3-P phosphatase (1-18:1, 2-18:1), ER membrane, EC 3.1.3.-
   H2O + 1-phosphatidyl-1D-myo-inositol 3-phosphate (1-18:1, 2-18:1) -> phosphate + 1-phosphatidyl-1D-myo-inositol (1-18:1, 2-18:1)  (endoplasmic reticulum membrane)
   Genes: A0A3F2Y2Q0_DEKBR

70. PI 3-P phosphatase (1-16:0, 2-16:1), Golgi membrane, EC 3.1.3.-
   H2O + 1-phosphatidyl-1D-myo-inositol 3-phosphate (1-16:0, 2-16:1) -> phosphate + 1-phosphatidyl-1D-myo-inositol (1-16:0, 2-16:1)  (Golgi membrane)
   Genes: A0A3F2Y2Q0_DEKBR

71. phosphatidylinositol 4-kinase (1-16:0, 2-16:1), Golgi membrane, EC 2.7.1.67
   1-phosphatidyl-1D-myo-inositol (1-16:0, 2-16:1) + ATP -> H+ + ADP + 1-phosphatidyl-1D-myo-inositol 4-phosphate (1-16:0, 2-16:1)  (Golgi membrane)
   Genes: A0A3F2XX99_DEKBR and A0A3F2Y894_DEKBR

72. PI 4-P phosphatase (1-16:0, 2-16:1), Golgi membrane, EC 3.1.3.-
   H2O + 1-phosphatidyl-1D-myo-inositol 4-phosphate (1-16:0, 2-16:1) -> phosphate + 1-phosphatidyl-1D-myo-inositol (1-16:0, 2-16:1)  (Golgi membrane)
   Genes: A0A3F2Y2Q0_DEKBR

73. PI 3-P phosphatase (1-16:1, 2-16:1), Golgi membrane, EC 3.1.3.-
   H2O + 1-phosphatidyl-1D-myo-inositol 3-phosphate (1-16:1, 2-16:1) -> phosphate + 1-phosphatidyl-1D-myo-inositol (1-16:1, 2-16:1)  (Golgi membrane)
   Genes: A0A3F2Y2Q0_DEKBR

74. phosphatidylinositol 4-kinase (1-16:1, 2-16:1), Golgi membrane, EC 2.7.1.67
   ATP + 1-phosphatidyl-1D-myo-inositol (1-16:1, 2-16:1) -> H+ + ADP + 1-phosphatidyl-1D-myo-inositol 4-phosphate (1-16:1, 2-16:1)  (Golgi membrane)
   Genes: A0A3F2XX99_DEKBR and A0A3F2Y894_DEKBR

75. PI 4-P phosphatase (1-16:1, 2-16:1), Golgi membrane, EC 3.1.3.-
   H2O + 1-phosphatidyl-1D-myo-inositol 4-phosphate (1-16:1, 2-16:1) -> phosphate + 1-phosphatidyl-1D-myo-inositol (1-16:1, 2-16:1)  (Golgi membrane)
   Genes: A0A3F2Y2Q0_DEKBR

76. PI 3-P phosphatase (1-18:0, 2-16:1), Golgi membrane, EC 3.1.3.-
   H2O + 1-phosphatidyl-1D-myo-inositol 3-phosphate (1-18:0, 2-16:1) -> phosphate + 1-phosphatidyl-1D-myo-inositol (1-18:0, 2-16:1)  (Golgi membrane)
   Genes: A0A3F2Y2Q0_DEKBR

77. phosphatidylinositol 4-kinase (1-18:0, 2-16:1), Golgi membrane, EC 2.7.1.67
   ATP + 1-phosphatidyl-1D-myo-inositol (1-18:0, 2-16:1) -> H+ + ADP + 1-phosphatidyl-1D-myo-inositol 4-phosphate (1-18:0, 2-16:1)  (Golgi membrane)
   Genes: A0A3F2XX99_DEKBR and A0A3F2Y894_DEKBR

78. PI 4-P phosphatase (1-18:0, 2-16:1), Golgi membrane, EC 3.1.3.-
   H2O + 1-phosphatidyl-1D-myo-inositol 4-phosphate (1-18:0, 2-16:1) -> phosphate + 1-phosphatidyl-1D-myo-inositol (1-18:0, 2-16:1)  (Golgi membrane)
   Genes: A0A3F2Y2Q0_DEKBR

79. PI 3-P phosphatase (1-18:1, 2-16:1), Golgi membrane, EC 3.1.3.-
   H2O + 1-phosphatidyl-1D-myo-inositol 3-phosphate (1-18:1, 2-16:1) -> phosphate + 1-phosphatidyl-1D-myo-inositol (1-18:1, 2-16:1)  (Golgi membrane)
   Genes: A0A3F2Y2Q0_DEKBR

80. phosphatidylinositol 4-kinase (1-18:1, 2-16:1), Golgi membrane, EC 2.7.1.67
   ATP + 1-phosphatidyl-1D-myo-inositol (1-18:1, 2-16:1) -> H+ + ADP + 1-phosphatidyl-1D-myo-inositol 4-phosphate (1-18:1, 2-16:1)  (Golgi membrane)
   Genes: A0A3F2XX99_DEKBR and A0A3F2Y894_DEKBR

81. PI 4-P phosphatase (1-18:1, 2-16:1), Golgi membrane, EC 3.1.3.-
   H2O + 1-phosphatidyl-1D-myo-inositol 4-phosphate (1-18:1, 2-16:1) -> phosphate + 1-phosphatidyl-1D-myo-inositol (1-18:1, 2-16:1)  (Golgi membrane)
   Genes: A0A3F2Y2Q0_DEKBR

82. PI 3-P phosphatase (1-16:0, 2-18:1), Golgi membrane, EC 3.1.3.-
   H2O + 1-phosphatidyl-1D-myo-inositol 3-phosphate (1-16:0, 2-18:1) -> phosphate + 1-phosphatidyl-1D-myo-inositol (1-16:0, 2-18:1)  (Golgi membrane)
   Genes: A0A3F2Y2Q0_DEKBR

83. phosphatidylinositol 4-kinase (1-16:0, 2-18:1), Golgi membrane, EC 2.7.1.67
   ATP + 1-phosphatidyl-1D-myo-inositol (1-16:0, 2-18:1) -> H+ + ADP + 1-phosphatidyl-1D-myo-inositol 4-phosphate (1-16:0, 2-18:1)  (Golgi membrane)
   Genes: A0A3F2XX99_DEKBR and A0A3F2Y894_DEKBR

84. PI 4-P phosphatase (1-16:0, 2-18:1), Golgi membrane, EC 3.1.3.-
   H2O + 1-phosphatidyl-1D-myo-inositol 4-phosphate (1-16:0, 2-18:1) -> phosphate + 1-phosphatidyl-1D-myo-inositol (1-16:0, 2-18:1)  (Golgi membrane)
   Genes: A0A3F2Y2Q0_DEKBR

85. PI 3-P phosphatase (1-16:1, 2-18:1), Golgi membrane, EC 3.1.3.-
   H2O + 1-phosphatidyl-1D-myo-inositol 3-phosphate (1-16:1, 2-18:1) -> phosphate + 1-phosphatidyl-1D-myo-inositol (1-16:1, 2-18:1)  (Golgi membrane)
   Genes: A0A3F2Y2Q0_DEKBR

86. phosphatidylinositol 4-kinase (1-16:1, 2-18:1), Golgi membrane, EC 2.7.1.67
   ATP + 1-phosphatidyl-1D-myo-inositol (1-16:1, 2-18:1) -> H+ + ADP + 1-phosphatidyl-1D-myo-inositol 4-phosphate (1-16:1, 2-18:1)  (Golgi membrane)
   Genes: A0A3F2XX99_DEKBR and A0A3F2Y894_DEKBR

87. PI 4-P phosphatase (1-16:1, 2-18:1), Golgi membrane, EC 3.1.3.-
   H2O + 1-phosphatidyl-1D-myo-inositol 4-phosphate (1-16:1, 2-18:1) -> phosphate + 1-phosphatidyl-1D-myo-inositol (1-16:1, 2-18:1)  (Golgi membrane)
   Genes: A0A3F2Y2Q0_DEKBR

88. PI 3-P phosphatase (1-18:0, 2-18:1), Golgi membrane, EC 3.1.3.-
   H2O + 1-phosphatidyl-1D-myo-inositol 3-phosphate (1-18:0, 2-18:1) -> phosphate + 1-phosphatidyl-1D-myo-inositol (1-18:0, 2-18:1)  (Golgi membrane)
   Genes: A0A3F2Y2Q0_DEKBR

89. phosphatidylinositol 4-kinase (1-18:0, 2-18:1), Golgi membrane, EC 2.7.1.67
   ATP + 1-phosphatidyl-1D-myo-inositol (1-18:0, 2-18:1) -> H+ + ADP + 1-phosphatidyl-1D-myo-inositol 4-phosphate (1-18:0, 2-18:1)  (Golgi membrane)
   Genes: A0A3F2XX99_DEKBR and A0A3F2Y894_DEKBR

90. PI 4-P phosphatase (1-18:0, 2-18:1), Golgi membrane, EC 3.1.3.-
   H2O + 1-phosphatidyl-1D-myo-inositol 4-phosphate (1-18:0, 2-18:1) -> phosphate + 1-phosphatidyl-1D-myo-inositol (1-18:0, 2-18:1)  (Golgi membrane)
   Genes: A0A3F2Y2Q0_DEKBR

91. PI 3-P phosphatase (1-18:1, 2-18:1), Golgi membrane, EC 3.1.3.-
   H2O + 1-phosphatidyl-1D-myo-inositol 3-phosphate (1-18:1, 2-18:1) -> phosphate + 1-phosphatidyl-1D-myo-inositol (1-18:1, 2-18:1)  (Golgi membrane)
   Genes: A0A3F2Y2Q0_DEKBR

92. phosphatidylinositol 4-kinase (1-18:1, 2-18:1), Golgi membrane, EC 2.7.1.67
   ATP + 1-phosphatidyl-1D-myo-inositol (1-18:1, 2-18:1) -> H+ + ADP + 1-phosphatidyl-1D-myo-inositol 4-phosphate (1-18:1, 2-18:1)  (Golgi membrane)
   Genes: A0A3F2XX99_DEKBR and A0A3F2Y894_DEKBR

93. PI 4-P phosphatase (1-18:1, 2-18:1), Golgi membrane, EC 3.1.3.-
   H2O + 1-phosphatidyl-1D-myo-inositol 4-phosphate (1-18:1, 2-18:1) -> phosphate + 1-phosphatidyl-1D-myo-inositol (1-18:1, 2-18:1)  (Golgi membrane)
   Genes: A0A3F2Y2Q0_DEKBR

94. PI 4-P phosphatase (1-16:0, 2-16:1), ER membrane, EC 3.1.3.-
   H2O + 1-phosphatidyl-1D-myo-inositol 4-phosphate (1-16:0, 2-16:1) -> phosphate + 1-phosphatidyl-1D-myo-inositol (1-16:0, 2-16:1)  (endoplasmic reticulum membrane)
   Genes: A0A3F2Y2Q0_DEKBR

95. PI 4-P phosphatase (1-16:1, 2-16:1), ER membrane, EC 3.1.3.-
   H2O + 1-phosphatidyl-1D-myo-inositol 4-phosphate (1-16:1, 2-16:1) -> phosphate + 1-phosphatidyl-1D-myo-inositol (1-16:1, 2-16:1)  (endoplasmic reticulum membrane)
   Genes: A0A3F2Y2Q0_DEKBR

96. PI 4-P phosphatase (1-18:0, 2-16:1), ER membrane, EC 3.1.3.-
   H2O + 1-phosphatidyl-1D-myo-inositol 4-phosphate (1-18:0, 2-16:1) -> phosphate + 1-phosphatidyl-1D-myo-inositol (1-18:0, 2-16:1)  (endoplasmic reticulum membrane)
   Genes: A0A3F2Y2Q0_DEKBR

97. PI 4-P phosphatase (1-18:1, 2-16:1), ER membrane, EC 3.1.3.-
   H2O + 1-phosphatidyl-1D-myo-inositol 4-phosphate (1-18:1, 2-16:1) -> phosphate + 1-phosphatidyl-1D-myo-inositol (1-18:1, 2-16:1)  (endoplasmic reticulum membrane)
   Genes: A0A3F2Y2Q0_DEKBR

98. PI 4-P phosphatase (1-16:0, 2-18:1), ER membrane, EC 3.1.3.-
   H2O + 1-phosphatidyl-1D-myo-inositol 4-phosphate (1-16:0, 2-18:1) -> phosphate + 1-phosphatidyl-1D-myo-inositol (1-16:0, 2-18:1)  (endoplasmic reticulum membrane)
   Genes: A0A3F2Y2Q0_DEKBR

99. PI 4-P phosphatase (1-16:1, 2-18:1), ER membrane, EC 3.1.3.-
   H2O + 1-phosphatidyl-1D-myo-inositol 4-phosphate (1-16:1, 2-18:1) -> phosphate + 1-phosphatidyl-1D-myo-inositol (1-16:1, 2-18:1)  (endoplasmic reticulum membrane)
   Genes: A0A3F2Y2Q0_DEKBR

100. PI 4-P phosphatase (1-18:0, 2-18:1), ER membrane, EC 3.1.3.-
   H2O + 1-phosphatidyl-1D-myo-inositol 4-phosphate (1-18:0, 2-18:1) -> phosphate + 1-phosphatidyl-1D-myo-inositol (1-18:0, 2-18:1)  (endoplasmic reticulum membrane)
   Genes: A0A3F2Y2Q0_DEKBR

101. PI 4-P phosphatase (1-18:1, 2-18:1), ER membrane, EC 3.1.3.-
   H2O + 1-phosphatidyl-1D-myo-inositol 4-phosphate (1-18:1, 2-18:1) -> phosphate + 1-phosphatidyl-1D-myo-inositol (1-18:1, 2-18:1)  (endoplasmic reticulum membrane)
   Genes: A0A3F2Y2Q0_DEKBR